Pathway: RNA polymerase - Cucurbita pepo subsp. pepo (vegetable marrow)
KEGG pathway cpep03020
Organism: Cucurbita pepo subsp. pepo (vegetable marrow) (Eukaryotes > Plants > Eudicots > Cucumber family)
Projected from a reference pathway through KEGG orthologs, so not all of it need apply to this organism.
Class: Genetic Information Processing > Transcription

Genes
* NRPB2 (111803581): DNA-directed RNA polymerase II subunit RPB2 [K03010; EC 2.7.7.6]
* 111801011: DNA-directed RNA polymerase II subunit 1-like isoform X1 [K03006; EC 2.7.7.6]
* 111809692: DNA-directed RNA polymerase II subunit 1 [K03006; EC 2.7.7.6]
* 111792725: DNA-directed RNA polymerases II, IV and V subunit 3-like [K03011]
* 111789050: DNA-directed RNA polymerases II, IV and V subunit 11 [K03008]
* 111778657: DNA-directed RNA polymerases II, IV and V subunit 11-like isoform X1 [K03008]
* 111790924: DNA-directed RNA polymerases II, IV and V subunit 11-like [K03008]
* 111780990: DNA-directed RNA polymerases IV and V subunit 4-like isoform X1 [K03012]
* 111804520: DNA-directed RNA polymerases IV and V subunit 4-like isoform X1 [K03012]
* 111804521: DNA-directed RNA polymerases IV and V subunit 4-like isoform X1 [K03012]
* 111797921: DNA-directed RNA polymerase II subunit 4 [K03012]
* 111808205: DNA-directed RNA polymerase II subunit 4-like [K03012]
* 111789141: DNA-directed RNA polymerase II subunit RPB7-like [K03015]
* 111809014: DNA-directed RNA polymerase II subunit RPB7 [K03015]
* 111792654: DNA-directed RNA polymerase II subunit RPB7-like [K03015]
* 111799967: DNA-directed RNA polymerases II, IV and V subunit 9A [K03017]
* NRPC2 (111801818): DNA-directed RNA polymerase III subunit 2 [K03021; EC 2.7.7.6]
* NRPC1 (111783159): DNA-directed RNA polymerase III subunit 1 [K03018; EC 2.7.7.6]
* RPC14 (111788722): DNA-directed RNA polymerases I and III subunit RPAC2 [K03020]
* 111785917: DNA-directed RNA polymerases I and III subunit RPAC2-like [K03020]
* 111800833: DNA-directed RNA polymerases I and III subunit RPAC1 [K03027]
* 111801781: DNA-directed RNA polymerase III subunit RPC3 [K03023]
* 111779607: uncharacterized protein LOC111779607 [K03026]
* 111809756: DNA-directed RNA polymerase III subunit rpc4-like [K03026]
* 111792200: uncharacterized protein LOC111792200 [K03026]
* 111810049: DNA-directed RNA polymerase III subunit RPC5 isoform X1 [K14721]
* 111794689: DNA-directed RNA polymerase III subunit rpc6 [K03025]
* 111807315: DNA-directed RNA polymerase III subunit rpc31-like [K03024]
* 111806424: DNA-directed RNA polymerase III subunit RPC8 [K03022]
* 111778202: DNA-directed RNA polymerase III subunit RPC9-like [K25304]
* 111807313: uncharacterized protein LOC111807313 [K25304]
* 111799855: DNA-directed RNA polymerase III subunit RPC10-like [K03019]
* NRPA2 (111798604): DNA-directed RNA polymerase I subunit 2 [K03002; EC 2.7.7.6]
* NRPA1 (111799691): DNA-directed RNA polymerase I subunit 1 [K02999; EC 2.7.7.6]
* 111805811: DNA-directed RNA polymerase I subunit RPA12-like [K03000]
* 111778899: DNA-directed RNA polymerase I subunit rpa49-like [K03005]
* 111806745: DNA-directed RNA polymerase I subunit rpa49-like [K03005]
* 111778130: DNA-directed RNA polymerases II and IV subunit 5A-like [K03013]
* 111806439: DNA-directed RNA polymerases II and IV subunit 5A-like [K03013]
* NRPE5 (111799891): DNA-directed RNA polymerase V subunit 5A [K03013]
* 111801319: DNA-directed RNA polymerases II and IV subunit 5A-like [K03013]
* 111809616: DNA-directed RNA polymerases II, IV and V subunit 6A-like [K03014]
* 111801352: DNA-directed RNA polymerases II, IV and V subunit 6A-like [K03014]
* 111799670: DNA-directed RNA polymerases II and V subunit 8A-like [K03016]
* 111809783: DNA-directed RNA polymerases II, IV and V subunit 8B-like [K03016]
* 111783554: DNA-directed RNA polymerases II, IV and V subunit 12-like [K03009]
* 111802139: DNA-directed RNA polymerases II, IV and V subunit 12 [K03009]
* 111798129: DNA-directed RNA polymerases I, II, and III subunit RPABC5 [K03007]
* 111805024: DNA-directed RNA polymerase subunit 10-like protein [K03007]
* NRPD1A (111800016): DNA-directed RNA polymerase IV subunit 1 isoform X1 [K16250; EC 2.7.7.6]
* NRPD1B (111781501): DNA-directed RNA polymerase V subunit 1 [K16251; EC 2.7.7.6]
* 111788086: DNA-directed RNA polymerases IV and V subunit 2-like [K16252; EC 2.7.7.6]
* 111785087: DNA-directed RNA polymerase V subunit 7-like [K16253]
* 111791507: DNA-directed RNA polymerase V subunit 7-like isoform X1 [K16253]
* NRPE7 (111807208): DNA-directed RNA polymerase V subunit 7 [K16253]
* 111799576: DNA-directed RNA polymerase V subunit 7-like isoform X1 [K16253]
